Menaquinone biosynthesis in Candidatus Nitrosacidococcus tergens

Genome GCF_902810445.1 (Gammaproteobacteria); 3 of 12 orthologous groups present.

- MenH, 2-succinyl-6-hydroxy-2,4-cyclohexadiene-1-carboxylate synthase (COG0596; EC 4.2.99.20): NSCAC_RS03250 (WP_197744992.1, 252 aa), NSCAC_RS03920 (WP_197745105.1, 285 aa), NSCAC_RS04645 (WP_197743699.1, 220 aa), NSCAC_RS07095 (WP_197744122.1, 258 aa)
- FadM, 1,4-dihydroxy-2-naphthoyl-CoA hydrolase (COG0824; EC 3.1.2.28): NSCAC_RS08240 (WP_197744327.1, 133 aa)
- MtnN, Futalosine hydrolase (COG0775; EC 3.2.2.26): NSCAC_RS02785 (WP_197744906.1, 256 aa), NSCAC_RS05295 (WP_197743814.1, 195 aa)
Not found in this genome: MenF (COG1169), MenD (COG1165), MenC (COG1441), MenE/FadK (COG0318), MenB (COG0447), MenA (COG1575), MqnA (COG1427), Add (COG1816), MqnD (COG2107)
